Beta-ketoadipate pathway in Acinetobacter kookii

Class: Aromatic compound metabolism. Proteins placed by automatic annotation (unreviewed entries).

Sub-pathway: 5-oxo-4,5-dihydro-2-furylacetate from catechol
Step 1 of 3: catechol 1,2-dioxygenase (EC 1.13.11.1). Genes: SAMN05421732_104103 (A0A1G6JXM9)
  catechol + O2 = cis,cis-muconate + 2 H(+) [RHEA:23852]
Step 3 of 3: muconolactone Delta-isomerase (EC 5.3.3.4). Genes: SAMN05421732_104102 (A0A1G6JXJ5)
  (S)-muconolactone = (4,5-dihydro-5-oxofuran-2-yl)-acetate [RHEA:12348]
